Cell cycle organisation > mitosis and meiosis > meiotic recombination > meiotic crossover > class I interference-sensitive crossover pathway
Panicum hallii, MapMan bin assignment (PLAZA 5.0)

Identifier: 13.3.5.5.1
Parent bin: Cell cycle organisation > mitosis and meiosis > meiotic recombination > meiotic crossover
Child terms with annotated genes: Cell cycle organisation > mitosis and meiosis > meiotic recombination > meiotic crossover > class I interference-sensitive crossover pathway > DNA helicase (RCK/MER3) (1); Cell cycle organisation > mitosis and meiosis > meiotic recombination > meiotic crossover > class I interference-sensitive crossover pathway > MSH4-MSH5 Holliday junction stabilizing heterodimer (2); Cell cycle organisation > mitosis and meiosis > meiotic recombination > meiotic crossover > class I interference-sensitive crossover pathway > transverse filament protein of synaptonemal complex (ZYP1/ZIP1) (1); Cell cycle organisation > mitosis and meiosis > meiotic recombination > meiotic crossover > class I interference-sensitive crossover pathway > SHOC1-PTD heterodimer (3); Cell cycle organisation > mitosis and meiosis > meiotic recombination > meiotic crossover > class I interference-sensitive crossover pathway > accessory protein (SPO22/ZIP4) (1); Cell cycle organisation > mitosis and meiosis > meiotic recombination > meiotic crossover > class I interference-sensitive crossover pathway > double Holliday junction resolving protein (MLH3) (1); Cell cycle organisation > mitosis and meiosis > meiotic recombination > meiotic crossover > class I interference-sensitive crossover pathway > pachytene checkpoint protein (PCH2/CRC1) (1); Cell cycle organisation > mitosis and meiosis > meiotic recombination > meiotic crossover > class I interference-sensitive crossover pathway > accessory protein (HEI10/ZIP3) (1); Cell cycle organisation > mitosis and meiosis > meiotic recombination > meiotic crossover > class I interference-sensitive crossover pathway > accessory protein (BVF1) (1)

Cell cycle organisation > mitosis and meiosis > meiotic recombination > meiotic crossover > class I interference-sensitive crossover pathway > DNA helicase (RCK/MER3) (1):
Pahal.1G308500

Cell cycle organisation > mitosis and meiosis > meiotic recombination > meiotic crossover > class I interference-sensitive crossover pathway > MSH4-MSH5 Holliday junction stabilizing heterodimer (2):
Pahal.2G374800, Pahal.3G226700

Cell cycle organisation > mitosis and meiosis > meiotic recombination > meiotic crossover > class I interference-sensitive crossover pathway > transverse filament protein of synaptonemal complex (ZYP1/ZIP1) (1):
- Pahal.7G173000

Cell cycle organisation > mitosis and meiosis > meiotic recombination > meiotic crossover > class I interference-sensitive crossover pathway > SHOC1-PTD heterodimer (3):
- Pahal.3G158400
- Pahal.1G326000
- Pahal.7G282300

Cell cycle organisation > mitosis and meiosis > meiotic recombination > meiotic crossover > class I interference-sensitive crossover pathway > accessory protein (SPO22/ZIP4) (1):
- Pahal.5G061400

Cell cycle organisation > mitosis and meiosis > meiotic recombination > meiotic crossover > class I interference-sensitive crossover pathway > double Holliday junction resolving protein (MLH3) (1):
Pahal.2G358900

Cell cycle organisation > mitosis and meiosis > meiotic recombination > meiotic crossover > class I interference-sensitive crossover pathway > pachytene checkpoint protein (PCH2/CRC1) (1):
Pahal.7G190700

Cell cycle organisation > mitosis and meiosis > meiotic recombination > meiotic crossover > class I interference-sensitive crossover pathway > accessory protein (HEI10/ZIP3) (1):
- Pahal.4G114300

Cell cycle organisation > mitosis and meiosis > meiotic recombination > meiotic crossover > class I interference-sensitive crossover pathway > accessory protein (BVF1) (1):
- Pahal.5G369200
